KBase model GCF_001010805.1: Glycolysis / Gluconeogenesis
Organism: Spongiibacter sp. IMCC21906
19 reactions and 31 genes.
The model file names no subsystems; reactions are grouped by the subsystem or pathway that their identifiers have in BiGG, VMH, KEGG or MetaCyc, so a group may be only a fragment of its pathway.

1. ATP:oxaloacetate carboxy-lyase (transphosphorylating;phosphoenolpyruvate-forming) (rxn00247_c0), EC 4.1.1.49
   ATP + Oxaloacetate → ADP + CO2 + Phosphoenolpyruvate  (cytosol)
   Genes: IMCC21906_RS02840
   KEGG R00341

2. ATP:pyruvate 2-O-phosphotransferase (rxn00148_c0), EC 2.7.1.40
   ATP + Pyruvate ⇌ ADP + Phosphoenolpyruvate + H+  (cytosol)
   Genes: IMCC21906_RS13150
   KEGG R00200

3. 2-phospho-D-glycerate hydro-lyase (phosphoenolpyruvate-forming) (rxn00459_c0), EC 4.2.1.11
   2-Phospho-D-glycerate ⇌ H2O + Phosphoenolpyruvate  (cytosol)
   Genes: IMCC21906_RS09345
   KEGG R00658

4. 2-Phospho-D-glycerate 2,3-phosphomutase (rxn01106_c0), EC 5.4.2.1, 5.4.2.11, 5.4.2.12
   2-Phospho-D-glycerate ⇌ 3-Phosphoglycerate  (cytosol)
   Genes: IMCC21906_RS04030
   KEGG R01518

5. ATP:3-phospho-D-glycerate 1-phosphotransferase (rxn01100_c0), EC 2.7.2.3
   ATP + 3-Phosphoglycerate ⇌ ADP + 1,3-Bisphospho-D-glycerate  (cytosol)
   Genes: IMCC21906_RS03745
   KEGG R01512

6. 3-Phospho-D-glyceroyl phosphate phosphohydrolase (rxn01103_c0), EC 3.6.1.7
   H2O + 1,3-Bisphospho-D-glycerate → Phosphate + H+ + 3-Phosphoglycerate  (cytosol)
   Genes: IMCC21906_RS05290
   KEGG R01515

7. D-Glyceraldehyde-3-phosphate:NADP+ oxidoreductase(phosphorylating) (rxn00782_c0), EC 1.2.1.13, 1.2.1.59
   NADPH + H+ + 1,3-Bisphospho-D-glycerate → NADP + Phosphate + Glyceraldehyde3-phosphate  (cytosol)
   Genes: IMCC21906_RS10145
   KEGG R01063

8. D-glyceraldehyde-3-phosphate aldose-ketose-isomerase (rxn00747_c0), EC 5.3.1.1
   Glyceraldehyde3-phosphate ⇌ Glycerone-phosphate  (cytosol)
   Genes: IMCC21906_RS15405
   KEGG R01015

9. Ethanol:NAD+ oxidoreductase (rxn00543_c0), EC 1.1.1.1, 1.1.1.71
   NAD + Ethanol ⇌ NADH + H+ + Acetaldehyde  (cytosol)
   Genes: IMCC21906_RS03640 and IMCC21906_RS10370 and IMCC21906_RS16370 and IMCC21906_RS12615 and IMCC21906_RS13830 and IMCC21906_RS05375 and IMCC21906_RS01000
   KEGG R00754

10. Acetaldehyde:NAD+ oxidoreductase (rxn00506_c0), EC 1.2.1.3, 1.2.1.5
   H2O + NAD + Acetaldehyde → NADH + Acetate + 2 H+  (cytosol)
   Genes: IMCC21906_RS13220 and IMCC21906_RS01910 and IMCC21906_RS03025 and IMCC21906_RS13520 and IMCC21906_RS12610
   KEGG R00710

11. Acetate:CoA ligase (AMP-forming) (rxn00175_c0), EC 6.2.1.1
   ATP + CoA + Acetate ⇌ PPi + AMP + Acetyl-CoA + H+  (cytosol)
   Genes: IMCC21906_RS04205 and IMCC21906_RS01895 and IMCC21906_RS13325
   KEGG R00235

12. acetyl-CoA:enzyme N6-(dihydrolipoyl)lysine S-acetyltransferase (rxn01871_c0), EC 2.3.1.12
   Acetyl-CoA + Dihydrolipoamide ⇌ CoA + S-Acetyldihydrolipoamide  (cytosol)
   Genes: IMCC21906_RS13180
   KEGG R02569

13. 2-(alpha-Hydroxyethyl)thiamine diphosphate:lipoamide (rxn02342_c0), EC 1.2.4.1
   Lipoamide + 2-Hydroxyethyl-ThPP ⇌ TPP + S-Acetyldihydrolipoamide  (cytosol)
   Genes: IMCC21906_RS13185
   KEGG R03270

14. pyruvate:thiamin diphosphate acetaldehydetransferase (decarboxylating) (rxn00011_c0), EC 1.2.4.1, 2.2.1.6, 4.1.1.1
   Pyruvate + TPP + H+ → CO2 + 2-Hydroxyethyl-ThPP  (cytosol)
   Genes: (IMCC21906_RS06435 and IMCC21906_RS06440) or IMCC21906_RS13185
   KEGG R00014

15. alpha-D-Glucose 1-phosphate 1,6-phosphomutase (rxn00704_c0), EC 5.4.2.2, 5.4.2.5
   Glucose-1-phosphate ⇌ D-glucose-6-phosphate  (cytosol)
   Genes: IMCC21906_RS01430
   KEGG R08639

16. alpha-D-Glucose 6-phosphate ketol-isomerase (rxn01977_c0), EC 5.1.3.15, 5.3.1.9
   D-glucose-6-phosphate ⇌ beta-D-Glucose 6-phosphate  (cytosol)
   Genes: IMCC21906_RS04665
   KEGG R02739

17. beta-D-Glucose 6-phosphate ketol-isomerase (rxn02380_c0), EC 5.3.1.9
   beta-D-Glucose 6-phosphate ⇌ D-fructose-6-phosphate  (cytosol)
   Genes: IMCC21906_RS04665
   KEGG R03321

18. ATP:beta-D-glucose 6-phosphotransferase (rxn01169_c0), EC 2.7.1.1, 2.7.1.2
   ATP + beta-D-Glucose ⇌ ADP + H+ + beta-D-Glucose 6-phosphate  (cytosol)
   Genes: IMCC21906_RS14955
   KEGG R01600

19. D-glucose 1-epimerase (rxn01171_c0), EC 5.1.3.3
   D-Glucose ⇌ beta-D-Glucose  (cytosol)
   Genes: IMCC21906_RS06250
   KEGG R01602

Genes: IMCC21906_RS02840, IMCC21906_RS13185, IMCC21906_RS13150, IMCC21906_RS13220, IMCC21906_RS01910, IMCC21906_RS03025, IMCC21906_RS13520, IMCC21906_RS12610, IMCC21906_RS04665, IMCC21906_RS15405, IMCC21906_RS13180, IMCC21906_RS14955, IMCC21906_RS03745, IMCC21906_RS04030, IMCC21906_RS05290, IMCC21906_RS03640, IMCC21906_RS10370, IMCC21906_RS16370, IMCC21906_RS12615, IMCC21906_RS13830, IMCC21906_RS05375, IMCC21906_RS01000, IMCC21906_RS06435, IMCC21906_RS06440, IMCC21906_RS09345, IMCC21906_RS04205, IMCC21906_RS01895, IMCC21906_RS13325, IMCC21906_RS10145, IMCC21906_RS01430, IMCC21906_RS06250